GDP-L-fucose biosynthesis via de novo pathway in Trypanosoma cruzi marinkellei

Class: Nucleotide-sugar biosynthesis. Proteins placed by automatic annotation (unreviewed entries).

Other members. Genes: MOQ_002973 (K2N5B0)
